L-isoleucine biosynthesis in Methylotenera oryzisoli

Class: Amino-acid biosynthesis. Proteins placed by automatic annotation (unreviewed entries).

Sub-pathway: 2-oxobutanoate from L-threonine
Step 1 of 1: threonine ammonia-lyase (EC 4.3.1.19). Genes: ilvA (C3Y98_08400, A0A4Y9VQT8)
  L-threonine = 2-oxobutanoate + NH4(+) [RHEA:22108]

Sub-pathway: L-isoleucine from 2-oxobutanoate
Step 1 of 4: acetolactate synthase (EC 2.2.1.6). Genes: ilvB (C3Y98_00175, A0A4Y9VV44), C3Y98_00180 (A0A4Y9VVL8)
  2 pyruvate + H(+) = (2S)-2-acetolactate + CO2 [RHEA:25249]
Step 2 of 4: ketol-acid reductoisomerase (NADP(+)) (EC 1.1.1.86); ketol-acid reductoisomerase [NAD(P)(+)] (EC 1.1.1.383). Genes: ilvC (C3Y98_00185, A0A4Y9VV60)
  (2R)-2,3-dihydroxy-3-methylbutanoate + NADP(+) = (2S)-2-acetolactate + NADPH + H(+) [RHEA:22068]
  (2R,3R)-2,3-dihydroxy-3-methylpentanoate + NADP(+) = (S)-2-ethyl-2-hydroxy-3-oxobutanoate + NADPH + H(+) [RHEA:13493]
Step 3 of 4: dihydroxy-acid dehydratase (EC 4.2.1.9). Genes: ilvD (C3Y98_07890, A0A4Y9VQF6)
  (2R,3R)-2,3-dihydroxy-3-methylpentanoate = (S)-3-methyl-2-oxopentanoate + H2O [RHEA:27694]
  (2R)-2,3-dihydroxy-3-methylbutanoate = 3-methyl-2-oxobutanoate + H2O [RHEA:24809]
Step 4 of 4: branched-chain-amino-acid transaminase (EC 2.6.1.42). Genes: ilvE (C3Y98_10395, A0A4Y9VQ03)
  L-isoleucine + 2-oxoglutarate = (S)-3-methyl-2-oxopentanoate + L-glutamate [RHEA:24801]
  L-leucine + 2-oxoglutarate = 4-methyl-2-oxopentanoate + L-glutamate [RHEA:18321]
  L-valine + 2-oxoglutarate = 3-methyl-2-oxobutanoate + L-glutamate [RHEA:24813]
